Phenylalanine metabolism - Xiphophorus couchianus (Monterrey platyfish)
KEGG pathway xco00360
Organism: Xiphophorus couchianus (Monterrey platyfish) (Eukaryotes > Animals > Fishes > other Teleostei)
The steps and any description are KEGG's general ones. This genome's genes are matched to them by orthology.
Class: Metabolism > Amino acid metabolism

Reactions:
- Phenylpyruvate <=> L-Phenylalanine. L-Phenylalanine + 2-Oxoglutarate <=> Phenylpyruvate + L-Glutamate (R00694, EC 2.6.1.1, 2.6.1.5). Catalysed by tyrosine aminotransferase: tat (114137377); aspartate aminotransferase, cytoplasmic: got1 (114138323), 114145092; aspartate aminotransferase, mitochondrial: got2b (114142725).
- Phenylpyruvate => 2-Hydroxyphenylacetate. Phenylpyruvate + Oxygen <=> 2-Hydroxyphenylacetate + CO2 (R01372, EC 1.13.11.27). Catalysed by 4-hydroxyphenylpyruvate dioxygenase: hpda (114152871), 114154464.
- Phenylacetaldehyde <=> Phenylacetic acid. Phenylacetaldehyde + NAD+ + H2O <=> Phenylacetic acid + NADH + H+ (R02536, EC 1.2.1.5). Catalysed by aldehyde dehydrogenase (NAD(P)+): aldh3b1 (114147611), aldh3b4 (114154452).
- Phenylacetaldehyde <=> Phenylacetic acid. Phenylacetaldehyde + NADP+ + H2O <=> Phenylacetic acid + NADPH + H+ (R02537, EC 1.2.1.5). Catalysed by aldehyde dehydrogenase (NAD(P)+): aldh3b1, aldh3b4.
- Phenylpyruvate <=> 2-Hydroxy-3-phenylpropenoate (R01378, EC 5.3.2.1). Catalysed by phenylpyruvate tautomerase: mif (114138982).
- L-Phenylalanine => Phenylpyruvate. L-Phenylalanine + H2O + Oxygen <=> Phenylpyruvate + Ammonia + Hydrogen peroxide (R00689, EC 1.4.3.2). Catalysed by L-amino-acid oxidase: il4i1 (114149637), 114156799, 114156839, 114157965.
- L-Phenylalanine => Phenethylamine. L-Phenylalanine <=> Phenethylamine + CO2 (R00699, EC 4.1.1.28). Catalysed by aromatic-L-amino-acid/L-tryptophan decarboxylase: ddc (114142376).
- Phenethylamine <=> Phenylacetaldehyde. Phenethylamine + Oxygen + H2O <=> Phenylacetaldehyde + Ammonia + Hydrogen peroxide (R02613, EC 1.4.3.21, 1.4.3.4). Catalysed by monoamine oxidase: maoa (114147909), 114149499; primary-amine oxidase: aoc2 (114148166).
- L-Phenylalanine => L-Tyrosine. Tetrahydrobiopterin + L-Phenylalanine + Oxygen <=> Dihydrobiopterin + L-Tyrosine + H2O (R01795, EC 1.14.16.1). Catalysed by phenylalanine-4-hydroxylase: pah (114160912).
